Pyrimidine biosynthesis in Candidatus Methylospira mobilis Shm1

Genome GCF_009498235.1 (Gammaproteobacteria); 10 of 10 orthologous groups present.

- PyrB, Asparta (COG0540; Hte carbamoyltransferase, catalytic subunit): F6R98_RS06770 (WP_153248341.1, 327 aa)
- PyrC, Dihydroorotase (COG0418; EC 3.5.2.3): F6R98_RS08245 (WP_153248601.1, 350 aa)
  (S)-dihydroorotate + H2O = N-carbamoyl-L-aspartate + H(+)
- AllB, Dihydroorotase (COG0044; EC 3.5.2.3): F6R98_RS06775 (WP_153248342.1, 427 aa)
  (S)-dihydroorotate + H2O = N-carbamoyl-L-aspartate + H(+)
- PyrD, Dihydroorotate dehydrogenase (COG0167; EC 1.3.5.2): F6R98_RS04735 (WP_153247998.1, 333 aa), F6R98_RS17745 (WP_153250205.1, 346 aa)
  (S)-dihydroorotate + a quinone = orotate + a quinol
- PyrE, Orotate phosphoribosyltransferase (COG0461; EC 2.4.2.10): F6R98_RS08890 (WP_228125182.1, 123 aa), F6R98_RS17680 (WP_153250194.1, 212 aa)
  orotidine 5'-phosphate + diphosphate = orotate + 5-phospho-alpha-D-ribose 1-diphosphate
- PyrF, Orotidine-5'-phosphate decarboxylase (COG0284; EC 4.1.1.23): F6R98_RS16915 (WP_153250063.1, 275 aa)
  orotidine 5'-phosphate + H(+) = UMP + CO2
- Adk, Adenylate kinase (COG0563; EC 2.7.4.3): F6R98_RS12455 (WP_153249301.1, 216 aa)
  AMP + ATP = 2 ADP
- PyrH, Uridylate kinase (COG0528; EC 2.7.4.22): F6R98_RS01790 (WP_153247491.1, 270 aa), F6R98_RS01795 (WP_153247492.1, 278 aa), F6R98_RS04440 (WP_153247950.1, 240 aa)
  UMP + ATP = UDP + ADP
- Ndk, Nucleoside diphosphate kinase (COG0105; EC 2.7.4.6): F6R98_RS17030 (WP_153250082.1, 143 aa)
  (1) a ribonucleoside 5'-diphosphate + ATP = a ribonucleoside 5'-triphosphate + ADP. (2) a 2'-deoxyribonucleoside 5'-diphosphate + ATP = a 2'-deoxyribonucleoside 5'-triphosphate + ADP
- PyrG, CTP synthase (UTP-ammonia lyase) (COG0504; EC 6.3.4.2): F6R98_RS16605 (WP_153250011.1, 545 aa)
  UTP + L-glutamine + ATP + H2O = CTP + L-glutamate + ADP + phosphate + 2 H(+)
